Riboflavin biosynthesis in Thermovibrio ammonificans HB-1

Class: Cofactor biosynthesis. Proteins placed by automatic annotation (unreviewed entries).

Sub-pathway: 2-hydroxy-3-oxobutyl phosphate from D-ribulose 5-phosphate
Step 1 of 1: 3,4-dihydroxy-2-butanone-4-phosphate synthase (EC 4.1.99.12); GTP cyclohydrolase II (EC 3.5.4.25). Genes: ribBA (Theam_0137, E8T3I0)
  D-ribulose 5-phosphate = (2S)-2-hydroxy-3-oxobutyl phosphate + formate + H(+) [RHEA:18457]
  GTP + 4 H2O = 2,5-diamino-6-hydroxy-4-(5-phosphoribosylamino)-pyrimidine + formate + 2 phosphate + 3 H(+) [RHEA:23704]

Sub-pathway: 5-amino-6-(D-ribitylamino)uracil from GTP
Step 2 of 4: diaminohydroxyphosphoribosylaminopyrimidine deaminase (EC 3.5.4.26); 5-amino-6-(5-phosphoribosylamino)uracil reductase (EC 1.1.1.193). Genes: Theam_1166 (E8T2N5)
  2,5-diamino-6-hydroxy-4-(5-phosphoribosylamino)-pyrimidine + H2O + H(+) = 5-amino-6-(5-phospho-D-ribosylamino)uracil + NH4(+) [RHEA:21868]
  5-amino-6-(5-phospho-D-ribitylamino)uracil + NADP(+) = 5-amino-6-(5-phospho-D-ribosylamino)uracil + NADPH + H(+) [RHEA:17845]

Sub-pathway: riboflavin from 2-hydroxy-3-oxobutyl phosphate and 5-amino-6-(D-ribitylamino)uracil
Step 1 of 2: 6,7-dimethyl-8-ribityllumazine synthase (EC 2.5.1.78). Genes: ribH (Theam_0910, E8T1Y2)
  (2S)-2-hydroxy-3-oxobutyl phosphate + 5-amino-6-(D-ribitylamino)uracil = 6,7-dimethyl-8-(1-D-ribityl)lumazine + phosphate + 2 H2O + H(+) [RHEA:26152]

Not placed at a step:
Member: 2,5-diamino-6-(ribosylamino)-4(3H)-pyrimidinone 5'-phosphate reductase (EC 1.1.1.302). Genes: Theam_0452 (E8T586)
  2,5-diamino-6-(1-D-ribitylamino)pyrimidin-4(3H)-one 5'-phosphate + NADP(+) = 2,5-diamino-6-(1-D-ribosylamino)pyrimidin-4(3H)-one 5'-phosphate + NADPH + H(+) [RHEA:27278]
  2,5-diamino-6-(1-D-ribitylamino)pyrimidin-4(3H)-one 5'-phosphate + NAD(+) = 2,5-diamino-6-(1-D-ribosylamino)pyrimidin-4(3H)-one 5'-phosphate + NADH + H(+) [RHEA:27274]
